Purine nucleoside salvage in Alteribacillus persepolensis

Class: Purine metabolism. Proteins placed by automatic annotation (unreviewed entries).

Member: purine-nucleoside phosphorylase (EC 2.4.2.1). Genes: SAMN05192534_101627 (A0A1G7ZPA1), SAMN05192534_101628 (A0A1G7ZPG1)
  a purine 2'-deoxy-D-ribonucleoside + phosphate = a purine nucleobase + 2-deoxy-alpha-D-ribose 1-phosphate [RHEA:36431]
